Lysine biosynthesis in unclassified Lachnoclostridium (metagenomic species pangenome msp_1383c)
Subsystem of Gut microbiome atlas model msp_1383c, a genome-scale metabolic model of unclassified Lachnoclostridium (metagenomic species pangenome msp_1383c). It holds 10 reactions.
The model file names no subsystems; reactions are grouped by the subsystem or pathway that their identifiers have in BiGG, VMH, KEGG or MetaCyc, so a group may be only a fragment of its pathway.

- H2O + N-acetyl-LL-2,6-diaminopimelate -> Acetate + LL-2,6-Diaminopimelate in the cytosol. N6-Acetyl-LL-2,6-diaminoheptanedioate amidohydrolase (EC 3.5.1.47), no gene assigned.
- H2O + N-Succinyl-L-2,6-diaminopimelate <-> Succinate + LL-2,6-Diaminopimelate in the cytosol. N-Succinyl-LL-2,6-diaminoheptanedioate amidohydrolase (EC 3.5.1.18), no gene assigned.
- LL-2,6-Diaminopimelate <-> meso-2,6-Diaminopimelate in the cytosol. LL-2,6-Diaminoheptanedioate 2-epimerase (EC 5.1.1.7), no gene assigned.
- H+ + meso-2,6-Diaminopimelate -> CO2 + L-Lysine in the cytosol. meso-2,6-Diaminoheptanedioate carboxy-lyase (EC 4.1.1.20), no gene assigned.
- NADH + 2-Oxoglutarate + L-Lysine + H+ -> H2O + NAD + Saccharopine in the cytosol. N6-(L-1,3-Dicarboxypropyl)-L-lysine:NAD+ oxidoreductase (EC 1.5.1.7), no gene assigned.
- ATP + meso-2,6-Diaminopimelate + UDP-N-acetylmuramoyl-L-alanyl-D-glutamate -> ADP + Phosphate + H+ + UDP-N-acetylmuramoyl-L-alanyl-D-gamma-glutamyl-meso-2-6-diaminopimelate in the cytosol. UDP-N-acetylmuramoyl-L-alanyl-D-glutamate:meso-2,6- (EC 6.3.2.13), no gene assigned.
- ATP + Ala-Ala + UDP-N-acetylmuramoyl-L-alanyl-D-gamma-glutamyl-meso-2-6-diaminopimelate -> ADP + Phosphate + H+ + UDP-N-acetylmuramoyl-L-alanyl-D-glutamyl-6-carboxy-L-lysyl-D-alanyl- D-alanine in the cytosol. UDP-N-acetylmuramoyl-L-alanyl-D-glutamyl-meso-2,6- (EC 6.3.2.10, 6.3.2.15), no gene assigned.
- NADP + tetrahydrodipicolinate <-> NADPH + H+ + Dihydrodipicolinate in the cytosol. 2,3,4,5-Tetrahydrodipicolinate:NADP+ oxidoreductase (EC 1.3.1.26), no gene assigned.
- H2O + Acetyl-CoA + tetrahydrodipicolinate <-> CoA + L-2-Acetamido-6-oxopimelate in the cytosol. Acetyl-CoA:L-2,3,4,5-tetrahydrodipicolinate N2-acetyltransferase (EC 2.3.1.89), no gene assigned.
- 2-Oxoglutarate + N-acetyl-LL-2,6-diaminopimelate <-> L-Glutamate + L-2-Acetamido-6-oxopimelate in the cytosol. Acetyl-L,L-diaminopimelate aminotransferase (EC 2.6.1.-), no gene assigned.